Polycomb repressive complex - Garra rufa (doctor fish)
KEGG pathway grf03083
Organism: Garra rufa (doctor fish) (Eukaryotes > Animals > Fishes > Cypriniformes)
Genes are placed on KEGG's reference pathway by orthology. The organism may not use every step.
Class: Genetic Information Processing > Chromosome

Genes:
- skp1 (141292731): S-phase kinase-associated protein 1 [K03094]
- 141289843: casein kinase II subunit beta [K03115]
- max (141348919): Max protein [K04453]
- ep300a (141297310): E1A/CREB-binding protein [K04498; EC 2.3.1.48]
- ep300b (141317484): E1A/CREB-binding protein [K04498; EC 2.3.1.48]
- 141332154: E1A/CREB-binding protein [K04498; EC 2.3.1.48]
- crebbpa (141339215): E1A/CREB-binding protein [K04498; EC 2.3.1.48]
- tfdp1b (141336007): transcription factor Dp-1 [K04683]
- 141336594: transcription factor Dp-1 [K04683]
- tfdp1a (141341021): transcription factor Dp-1 [K04683]
- ube2d4 (141286872): ubiquitin-conjugating enzyme E2 D [K06689; EC 2.3.2.23]
- ube2d2 (141287972): ubiquitin-conjugating enzyme E2 D [K06689; EC 2.3.2.23]
- ube2d2l (141288671): ubiquitin-conjugating enzyme E2 D [K06689; EC 2.3.2.23]
- ube2d1a (141295633): ubiquitin-conjugating enzyme E2 D [K06689; EC 2.3.2.23]
- ube2d1b (141298426): ubiquitin-conjugating enzyme E2 D [K06689; EC 2.3.2.23]
- ube2d3 (141325427): ubiquitin-conjugating enzyme E2 D [K06689; EC 2.3.2.23]
- yy1a (141296124): transcription factor YY [K09201]
- yy1b (141348893): transcription factor YY [K09201]
- e2f6 (141348386): transcription factor E2F6 [K09390]
- foxk2a (141298164): forkhead box protein K [K09404]
- foxk1 (141333748): forkhead box protein K [K09404]
- foxk2b (141343650): forkhead box protein K [K09404]
- 141288848: protein O-GlcNAc transferase [K09667; EC 2.4.1.255]
- kdm2ba (141287645): F-box and leucine-rich repeat protein 10/11 [K10276; EC 1.14.11.27]
- kdm2ab (141288322): F-box and leucine-rich repeat protein 10/11 [K10276; EC 1.14.11.27]
- 141298843: F-box and leucine-rich repeat protein 10/11 [K10276; EC 1.14.11.27]
- kdm2aa (141336374): F-box and leucine-rich repeat protein 10/11 [K10276; EC 1.14.11.27]
- 141338529: E3 ubiquitin-protein ligase RNF1/2 [K10695; EC 2.3.2.27]
- rnf2 (141344176): E3 ubiquitin-protein ligase RNF1/2 [K10695; EC 2.3.2.27]
- rbbp4 (141289624): histone-binding protein RBBP4 [K10752]
- rbbp7 (141293568): histone-binding protein RBBP4 [K10752]
- ezh2 (141300059): [histone H3]-lysine27 N-trimethyltransferase EZH2 [K11430; EC 2.1.1.356]
- cbx4 (141317677): E3 SUMO-protein ligase CBX4 [K11452; EC 2.3.2.-]
- 141346833: E3 SUMO-protein ligase CBX4 [K11452; EC 2.3.2.-]
- cbx7b (141298050): chromobox protein 7 [K11454]
- cbx7a (141324300): chromobox protein 7 [K11454]
- cbx8b (141346834): chromobox protein 8 [K11455]
- phc2b (141346586): polyhomeotic-like protein 2 [K11457]
- 141293924: polycomb group RING finger protein 4 [K11459]
- bmi1a (141300529): polycomb group RING finger protein 4 [K11459]
- bmi1b (141344407): polycomb group RING finger protein 4 [K11459]
- 141342569: polycomb protein SCMH1 [K11461]
- eed (141337179): polycomb protein EED [K11462]
- suz12a (141334385): polycomb protein SUZ12 [K11463]
- 141291064: sex comb on midleg-like protein 2 [K11465]
- scml2 (141293874): sex comb on midleg-like protein 2 [K11465]
- phf1 (141342777): PHD finger protein 1 [K11467]
- rybpa (141291289): RING1 and YY1-binding protein [K11469]
- rybpb (141346639): RING1 and YY1-binding protein [K11469]
- pcgf6 (141326230): polycomb group RING finger protein 6 [K11470]
- asxl1 (141290489): additional sex combs-like protein [K11471]
- asxl2 (141295937): additional sex combs-like protein [K11471]
- jarid2b (141290241): protein Jumonji [K11478]
- jarid2a (141342211): protein Jumonji [K11478]
- aurkb (141288734): aurora kinase B [K11479; EC 2.7.11.1]
- phf19 (141286825): PHD finger protein 19 [K11486]
- 141288501: polycomb group RING finger protein 3 [K11488]
- pcgf5a (141295590): polycomb group RING finger protein 5 [K11489]
- pcgf5b (141298130): polycomb group RING finger protein 5 [K11489]
- cbx3a (141289574): chromobox protein 3 [K11586]
- 141342555: chromobox protein 3 [K11586]
- dcaf7 (141283776): DDB1- and CUL4-associated factor 7 [K11805]
- usp7 (141335623): ubiquitin carboxyl-terminal hydrolase 7 [K11838; EC 3.4.19.12]
- usp45 (141342293): ubiquitin carboxyl-terminal hydrolase 16/45 [K11844; EC 3.4.19.12]
- wdr5 (141335459): COMPASS component SWD3 [K14963]
- hcfc1b (141287330): host cell factor 1 [K14966]
- hcfc1a (141293411): host cell factor 1 [K14966]
- ezh1 (141323405): [histone H3]-lysine27 N-trimethyltransferase EZH1 [K17451; EC 2.1.1.356]
- aebp2 (141333288): zinc finger protein AEBP2 [K17452]
- auts2b (141284844): autism susceptibility gene 2 protein [K23214]
- auts2a (141299373): autism susceptibility gene 2 protein [K23214]
- bcor (141338494): bcl-6 corepressor [K23215]
- mbd5 (141346712): methyl-CpG-binding domain protein 5 [K23219]
- mgaa (141295541): MAX gene-associated protein [K23399]
- fbrsl1 (141335211): fibrosin-1-like protein [K26254]
- lcor (141339227): ligand-dependent corepressor [K26260]
- mbd6 (141347161): methyl-CpG-binding domain protein 6 [K26585]
